Slk
Organism: Mus musculus (translated from human by orthology)
Identifier: O54988
Protein name: STE20-like serine/threonine-protein kinase

Regulation collected from pathway and interaction resources:
- Slk (STE20-like serine/threonine-protein kinase) acts on Slk [HINT, IntAct, Lit-BM-17, PhosphoSite; PMID 18239682, 26501955, 22203681, 28475647]
- Atm (Serine-protein kinase ATM) acts on Slk [SPIKE; PMID 17525332]
- Casp3 (Caspase-3) activates Slk [HPRD, Wang; PMID 10611247]
- Csk (Tyrosine-protein kinase CSK) acts on Slk [Kinexus; PMID 1985196]
- Csnk2a1 (Casein kinase II subunit alpha) inhibits Slk [Kinexus, SIGNOR, iPTMnet; PMID 16837460]
- Fyn (Tyrosine-protein kinase Fyn) acts on Slk [Kinexus; PMID 9425276]
- Pdgfrb (Platelet-derived growth factor receptor beta) acts on Slk [Kinexus; PMID 9425276]
- Ptprc (Receptor-type tyrosine-protein phosphatase C) activates Slk [KEGG, Kinexus; PMID 1985196]
- Signalling regulators without a cited paper, each activates Slk: Cav1, Fcer1a, Gss, Mtcp1, Prnp, Ptk2, Sh2d1a, Yes1 [KEGG]; Ccnb2, Cdk1 [Wang]
- Signalling regulators without a cited paper, each inhibits Slk: Cblb, Lyn [KEGG]
- Signalling regulators without a cited paper, each acts on Slk: Prkaca [PhosphoSite]
- Phosphorylation at Thr183 by Slk [PhosphoSite, RLIMS-P; PMID 28475647]
- Phosphorylation at Ser189 by Slk [PhosphoSite, RLIMS-P; PMID 28475647]; Prkaca [PhosphoSite]
- Phosphorylation at Ser347 by Csnk2a2 [SIGNOR; PMID 16837460]; Csnk2a1 [KEA, PhosphoSite, SIGNOR; PMID 16837460]
- Phosphorylation at Ser348 by Csnk2a2 [SIGNOR; PMID 16837460]; Csnk2a1 [KEA, PhosphoSite, SIGNOR; PMID 16837460]